# Ribosome - Shewanella japonica
KEGG pathway sja03010
Organism: Shewanella japonica (Prokaryotes > Bacteria > other Gammaproteobacteria > Shewanella)
Derived from the reference map by orthology, which does not show that the pathway is active here.
Class: Genetic Information Processing > Translation

Genes
  SJ2017_2120: 30S ribosomal protein S1 [K02945]
  SJ2017_1401: 30S ribosomal protein S2 [K02967]
  SJ2017_3991: 30S ribosomal protein S3 [K02982]
  SJ2017_3974: 30S ribosomal protein S4 [K02986]
  SJ2017_3980: 30S ribosomal protein S5 [K02988]
  SJ2017_3613: 30S ribosomal protein S6 [K02990]
  SJ2017_4001: 30S ribosomal protein S7 [K02992]
  SJ2017_3983: 30S ribosomal protein S8 [K02994]
  SJ2017_3620: 30S ribosomal protein S9 [K02996]
  SJ2017_3998: 30S ribosomal protein S10 [K02946]
  SJ2017_3975: 30S ribosomal protein S11 [K02948]
  SJ2017_4002: 30S ribosomal protein S12 [K02950]
  SJ2017_3976: 30S ribosomal protein S13 [K02952]
  SJ2017_3984: 30S ribosomal protein S14 [K02954]
  SJ2017_1244: 30S ribosomal protein S16 [K02959]
  SJ2017_3988: 30S ribosomal protein S17 [K02961]
  SJ2017_3611: 30S ribosomal protein S18 [K02963]
  SJ2017_3993: 30S ribosomal protein S19 [K02965]
  SJ2017_1271: 30S ribosomal protein S20 [K02968]
  SJ2017_1184: 30S ribosomal protein S21 [K02970]
  SJ2017_4007: 50S ribosomal protein L1 [K02863]
  SJ2017_3994: 50S ribosomal protein L2 [K02886]
  SJ2017_3997: 50S ribosomal protein L3 [K02906]
  SJ2017_3996: 50S ribosomal protein L4 [K02926]
  SJ2017_3985: 50S ribosomal protein L5 [K02931]
  SJ2017_3982: 50S ribosomal protein L6 [K02933]
  SJ2017_4005: 50S ribosomal protein L7/L12 [K02935]
  SJ2017_3610: 50S ribosomal protein L9 [K02939]
  SJ2017_4006: 50S ribosomal protein L10 [K02864]
  SJ2017_4008: 50S ribosomal protein L11 [K02867]
  SJ2017_3621: 50S ribosomal protein L13 [K02871]
  SJ2017_3987: 50S ribosomal protein L14 [K02874]
  SJ2017_3978: 50S ribosomal protein L15 [K02876]
  SJ2017_3990: 50S ribosomal protein L16 [K02878]
  SJ2017_3972: 50S ribosomal protein L17 [K02879]
  SJ2017_3981: 50S ribosomal protein L18 [K02881]
  SJ2017_1247: 50S ribosomal protein L19 [K02884]
  SJ2017_2029: 50S ribosomal protein L20 [K02887]
  SJ2017_1094: 50S ribosomal protein L21 [K02888]
  SJ2017_3992: 50S ribosomal protein L22 [K02890]
  SJ2017_3995: 50S ribosomal protein L23 [K02892]
  SJ2017_3986: 50S ribosomal protein L24 [K02895]
  SJ2017_2653: 50S ribosomal protein L25 [K02897]
  SJ2017_1095: 50S ribosomal protein L27 [K02899]
  SJ2017_0366: 50S ribosomal protein L28 [K02902]
  SJ2017_3989: 50S ribosomal protein L29 [K02904]
  SJ2017_3979: 50S ribosomal protein L30 [K02907]
  SJ2017_0432: 50S ribosomal protein L31 [K02909]
  SJ2017_1748: 50S ribosomal protein L32 [K02911]
  SJ2017_0367: 50S ribosomal protein L33 [K02913]
  SJ2017_4205: 50S ribosomal protein L34 [K02914]
  SJ2017_2028: 50S ribosomal protein L35 [K02916]
  SJ2017_R065: 16S ribosomal RNA [K01977]
  SJ2017_R004: 16S ribosomal RNA [K01977]
  SJ2017_R001: 16S ribosomal RNA [K01977]
  SJ2017_R101: 16S ribosomal RNA [K01977]
  SJ2017_R126: 16S ribosomal RNA [K01977]
  SJ2017_R122: 16S ribosomal RNA [K01977]
  SJ2017_R114: 16S ribosomal RNA [K01977]
  SJ2017_R011: 16S ribosomal RNA [K01977]
  SJ2017_R119: 23S ribosomal RNA [K01980]
  SJ2017_R125: 23S ribosomal RNA [K01980]
  SJ2017_R113: 23S ribosomal RNA [K01980]
  SJ2017_R100: 23S ribosomal RNA [K01980]
  SJ2017_R062: 23S ribosomal RNA [K01980]
  SJ2017_R012: 23S ribosomal RNA [K01980]
  SJ2017_R007: 23S ribosomal RNA [K01980]
  SJ2017_R002: 23S ribosomal RNA [K01980]
  SJ2017_R008: 5S ribosomal RNA [K01985]
  SJ2017_R013: 5S ribosomal RNA [K01985]
  SJ2017_R003: 5S ribosomal RNA [K01985]
  SJ2017_R061: 5S ribosomal RNA [K01985]
  SJ2017_R099: 5S ribosomal RNA [K01985]
  SJ2017_R010: 5S ribosomal RNA [K01985]
  SJ2017_R112: 5S ribosomal RNA [K01985]
  SJ2017_R118: 5S ribosomal RNA [K01985]
  SJ2017_R124: 5S ribosomal RNA [K01985]
